Protein homeostasis > protein quality control > ER Quality Control (ERQC) machinery > BiP chaperone system > nucleotide exchange factor (Grp170)
Glycine max, MapMan bin assignment (PLAZA 5.0)

Identifier: 19.1.1.2.5
Parent bin: Protein homeostasis > protein quality control > ER Quality Control (ERQC) machinery > BiP chaperone system

Genes assigned to this bin (2):
- LOC100788296 (heat shock 70 kDa protein 17)
- LOC100786898 (heat shock 70 kDa protein 17)
